XMP biosynthesis via salvage pathway in Mediterraneibacter butyricigenes

Class: Purine metabolism. Proteins placed by automatic annotation (unreviewed entries).

Sub-pathway: XMP from xanthine
Step 1 of 1: xanthine phosphoribosyltransferase (EC 2.4.2.22). Genes: xpt (KGMB01110_18170, A0A391P142)
  XMP + diphosphate = xanthine + 5-phospho-alpha-D-ribose 1-diphosphate [RHEA:10800]
